purine deoxyribonucleosides degradation I in Penicillium polonicum
Subsystem of Ppolonicum (Penicillium-GEMs), a genome-scale metabolic model of Penicillium polonicum. It holds 4 reactions and 2 genes.
The model file names no subsystems; reactions are grouped by the subsystem or pathway that their identifiers have in BiGG, VMH, KEGG or MetaCyc, so a group may be only a fragment of its pathway.

- H2O + H+ + 2'-deoxyadenosine → 2'-deoxyinosine + ammonium in the CCO-CYTOSOL. no name ADDALT-ENZRXN, encoded by PENSP4T00000009474.
- 2'-deoxyinosine + phosphate ⇌ hypoxanthine + 2-deoxy-alpha-D-ribose 1-phosphate in the CCO-CYTOSOL. no name ENZRXN66-19816, encoded by PENSP4T00000001899.
- phosphate + 2'-deoxyguanosine ⇌ guanine + 2-deoxy-alpha-D-ribose 1-phosphate in the CCO-CYTOSOL. no name ENZRXN66-19818, encoded by PENSP4T00000001899.
- phosphate + 2'-deoxyadenosine → adenine + 2-deoxy-alpha-D-ribose 1-phosphate in the CCO-CYTOSOL. no name DEOXYADENPHOSPHOR-ENZRXN, encoded by PENSP4T00000001899.

Genes: PENSP4T00000009474, PENSP4T00000001899